Pathway: Wnt signaling pathway - Necator americanus (New World hookworm)
KEGG pathway nai04310
Organism: Necator americanus (New World hookworm) (Eukaryotes > Animals > other Ecdysozoa > Nematodes)
The steps and any description are KEGG's general ones. This genome's genes are matched to them by orthology.
Class: Environmental Information Processing > Signal transduction

Interactions and regulation (reference wiring, genes placed by orthology)
- NECAME_05537 [SFRP5] inhibits NECAME_09829 [WNT2] group (NECAME_09829 [WNT2], NECAME_13751 [WNT4], NECAME_00433 [WNT5], NECAME_12243 [WNT7]) and NECAME_00966 [FZD4] group (NECAME_00966 [FZD4], NECAME_13713 [FZD5_8], NECAME_10106 [FZD1_7], NECAME_00266 [FZD9_10]).
- NECAME_09829 [WNT2] group activates NECAME_00966 [FZD4] group.
- NECAME_00966 [FZD4] group acts indirectly on NECAME_11089 [DVL]/NECAME_15775 [DVL].
- NECAME_11089 [DVL]/NECAME_15775 [DVL] inhibits NECAME_03830 [GSK3B]/NECAME_10523 [GSK3B].
- NECAME_11089 [DVL]/NECAME_15775 [DVL] binds NECAME_14772 [CSNK2A]/NECAME_06263 [CSNK2B]/NECAME_10429 [CSNK2B].
- NECAME_03830 [GSK3B]/NECAME_10523 [GSK3B] inhibits NECAME_06821 [CTNNB1]/NECAME_08411 [CTNNB1] by phosphorylation.
- NECAME_06821 [CTNNB1]/NECAME_08411 [CTNNB1] activates NECAME_05160 [TCF7L2].
- NECAME_14910 [PKA]/NECAME_17311 [PKA] binds NECAME_02694 [PSEN1]/NECAME_12266 [PSEN1].
- NECAME_14910 [PKA]/NECAME_17311 [PKA] inhibits NECAME_03830 [GSK3B]/NECAME_10523 [GSK3B].
- NECAME_14910 [PKA]/NECAME_17311 [PKA] phosphorylates NECAME_06821 [CTNNB1]/NECAME_08411 [CTNNB1].
- NECAME_02694 [PSEN1]/NECAME_12266 [PSEN1] activates NECAME_06821 [CTNNB1]/NECAME_08411 [CTNNB1].
- NECAME_03501 [CSNK1A] binds NECAME_03426 [AXIN1] and NECAME_06821 [CTNNB1]/NECAME_08411 [CTNNB1].
- NECAME_03426 [AXIN1] binds NECAME_11089 [DVL]/NECAME_15775 [DVL], NECAME_03830 [GSK3B]/NECAME_10523 [GSK3B] and NECAME_06821 [CTNNB1]/NECAME_08411 [CTNNB1].
- NECAME_19335 [LZTS2] inhibits NECAME_06821 [CTNNB1]/NECAME_08411 [CTNNB1].
- NECAME_02337 [SIRT1] inhibits NECAME_06821 [CTNNB1]/NECAME_08411 [CTNNB1].
- NECAME_08748 [RUVBL1] binds NECAME_05160 [TCF7L2] and NECAME_06821 [CTNNB1]/NECAME_08411 [CTNNB1].
- NECAME_01081 [SMAD4]/NECAME_09559 [SMAD4] activates NECAME_05160 [TCF7L2].
- NECAME_07741 [EP300] binds NECAME_05160 [TCF7L2].
- NECAME_18530 [TP53] acts indirectly on NECAME_17318 [SIAH1].
- NECAME_17318 [SIAH1] binds NECAME_15311 [CACYBP] and NECAME_06821 [CTNNB1]/NECAME_08411 [CTNNB1].
- NECAME_15311 [CACYBP] binds NECAME_07064 [SKP1]/NECAME_14768 [SKP1].
- NECAME_07064 [SKP1]/NECAME_14768 [SKP1] binds NECAME_01071 [TBL1].
- NECAME_01071 [TBL1] ubiquitinates NECAME_06821 [CTNNB1]/NECAME_08411 [CTNNB1].
- NECAME_02805 [FBXW1_11] ubiquitinates NECAME_06821 [CTNNB1]/NECAME_08411 [CTNNB1].
- NECAME_02805 [FBXW1_11] binds NECAME_07064 [SKP1]/NECAME_14768 [SKP1].
- NECAME_01801 [CTBP] inhibits NECAME_05160 [TCF7L2].
- NECAME_14800 [GRO] inhibits NECAME_05160 [TCF7L2].
- NECAME_10243 [RHOA] acts indirectly on NECAME_10255 [JNK].
- NECAME_00966 [FZD4] group binds NECAME_13434 [ROR2].
- NECAME_11089 [DVL]/NECAME_15775 [DVL] acts indirectly on NECAME_00612 [RAC1]/NECAME_17162 [RAC1].
- NECAME_11089 [DVL]/NECAME_15775 [DVL] binds NECAME_01118 [VANGL].
- NECAME_00612 [RAC1]/NECAME_17162 [RAC1] activates NECAME_10255 [JNK].
- NECAME_00433 [WNT5] activates NECAME_00966 [FZD4] group.
- NECAME_00966 [FZD4] group acts indirectly on NECAME_13344 [PLCB].
- NECAME_13344 [PLCB] is linked to NECAME_05847 [CAMK2] and NECAME_15609 [PPP3C]/NECAME_07385 [PPP3R] via Calcium cation.

Genes
- NECAME_09829: wnt family protein [K00182]
- NECAME_13751: wnt family protein [K00408]
- NECAME_00433: wnt family protein [K00444]
- NECAME_12243: wnt family protein [K00572]
- NECAME_05537: fz domain protein [K02222]
- NECAME_10106: fz domain protein [K02432]
- NECAME_00966: fz domain protein [K02354]
- NECAME_13713: fz domain protein [K02375]
- NECAME_00266: Frizzled/Smoothened family membrane region [K02842]
- NECAME_11089: hypothetical protein [K02353]
- NECAME_15775: DIX domain protein [K02353]
- NECAME_14772: hypothetical protein [K03097; EC 2.7.11.1]
- NECAME_06263: casein kinase II regulatory subunit [K03115]
- NECAME_10429: casein kinase II regulatory subunit [K03115]
- NECAME_03830: hypothetical protein [K03083; EC 2.7.11.26]
- NECAME_10523: kinase domain protein [K03083; EC 2.7.11.26]
- NECAME_06821: Armadillo/beta-catenin-like repeat protein [K02105]
- NECAME_08411: Armadillo/beta-catenin-like repeat protein [K02105]
- NECAME_03426: hypothetical protein [K02157]
- NECAME_03501: putative casein kinase I isoform alpha [K08957; EC 2.7.11.1]
- NECAME_05160: HMG box [K04491]
- NECAME_19335: hypothetical protein [K26471]
- NECAME_02337: transcriptional regulator, Sir2 family [K11411; EC 2.3.1.286]
- NECAME_01801: putative phosphoglycerate dehydrogenase [K04496; EC 1.1.1.428]
- NECAME_14800: Groucho/TLE Q-rich domain protein [K04497]
- NECAME_07741: Bromodomain protein [K04498; EC 2.3.1.48]
- NECAME_08748: TIP49 protein [K04499; EC 5.6.2.4]
- NECAME_01081: MH2 domain protein [K04501]
- NECAME_09559: MH2 domain protein [K04501]
- NECAME_07201: hypothetical protein [K04427; EC 2.7.11.25]
- NECAME_02694: Presenilin [K04505; EC 3.4.23.-]
- NECAME_12266: hypothetical protein [K04505; EC 3.4.23.-]
- NECAME_14910: kinase domain protein [K04345; EC 2.7.11.11]
- NECAME_17311: SH2 domain protein [K04345; EC 2.7.11.11]
- NECAME_18530: P53 DNA-binding domain protein [K04451]
- NECAME_17318: seven in absentia protein [K04506; EC 2.3.2.27]
- NECAME_15311: CS domain protein [K04507]
- NECAME_07064: Skp1 family, dimerization domain protein [K03094]
- NECAME_14768: Skp1 family, dimerization domain protein [K03094]
- NECAME_01071: WD domain, G-beta repeat protein [K04508]
- NECAME_02805: WD domain, G-beta repeat protein [K03362]
- NECAME_02269: putative RING-box protein 1 [K03868; EC 2.3.2.32]
- NECAME_01118: hypothetical protein [K04510]
- NECAME_10243: Ras family protein [K04513]
- NECAME_00612: Ras family protein [K04392]
- NECAME_17162: Ras family protein [K04392]
- NECAME_10255: kinase domain protein [K04440; EC 2.7.11.24]
- NECAME_13434: kringle domain protein [K05123; EC 2.7.10.1]
- NECAME_13344: Phosphatidylinositol-specific phospholipase C, X domain protein [K05858; EC 3.1.4.11]
- NECAME_05847: hypothetical protein [K04515; EC 2.7.11.17]
- NECAME_15609: Ser/Thr phosphatase family protein [K04348; EC 3.1.3.16]
- NECAME_07385: EF hand [K06268]
